Integrated stress response (ISR) signaling pathway - Paracoccus marcusii
KEGG pathway pmau04156
Organism: Paracoccus marcusii (Prokaryotes > Bacteria > Alphaproteobacteria > Paracoccus)
Derived from the reference map by orthology, which does not show that the pathway is active here.
Class: Cellular Processes > Cell growth and death

## Genes
- dnaK_1 (CP157_00163): molecular chaperone DnaK [K04043]
- groL (CP157_01497): chaperonin GroEL [K04077; EC 5.6.1.7]
- chaC_1 (CP157_01414): glutathione-specific gamma-glutamylcyclotransferase [K07232; EC 4.3.2.7]
- chaC_2 (CP157_02047): glutathione-specific gamma-glutamylcyclotransferase [K07232; EC 4.3.2.7]
